Organism: Geodermatophilus pulveris. Proteins placed by automatic annotation (unreviewed entries).

Other members. Genes: SAMN06893096_10277 (A0A239BVN0), SAMN06893096_110144 (A0A239IFK5)

Pathway: phospholipid metabolism (lipid metabolism) in Geodermatophilus pulveris.
